Organism: Tenacibaculum gallaicum. Proteins placed by automatic annotation (unreviewed entries).

Sub-pathway: (R)-pantoate from 3-methyl-2-oxobutanoate
Step 1 of 2: 3-methyl-2-oxobutanoate hydroxymethyltransferase (EC 2.1.2.11). Genes: panB (C7448_101609, A0A3E0ID79)
  (6R)-5,10-methylene-5,6,7,8-tetrahydrofolate + 3-methyl-2-oxobutanoate + H2O = 2-dehydropantoate + (6S)-5,6,7,8-tetrahydrofolate [RHEA:11824]

Sub-pathway: beta-alanine from L-aspartate
Step 1 of 1: aspartate 1-decarboxylase (EC 4.1.1.11). Genes: panD (C7448_101151, A0A3E0IC40)
  L-aspartate + H(+) = beta-alanine + CO2 [RHEA:19497]

Sub-pathway: (R)-pantothenate from (R)-pantoate and beta-alanine
Step 1 of 1: pantoate--beta-alanine ligase (AMP-forming) (EC 6.3.2.1). Genes: panC (C7448_101152, A0A3E0IBX4)
  (R)-pantoate + beta-alanine + ATP = (R)-pantothenate + AMP + diphosphate + H(+) [RHEA:10912]

Pathway: (R)-pantothenate biosynthesis (cofactor biosynthesis) in Tenacibaculum gallaicum.
